Dimethylallyl diphosphate biosynthesis in Bacillus thuringiensis

Class: Isoprenoid biosynthesis. Proteins placed by automatic annotation (unreviewed entries).

Sub-pathway: dimethylallyl diphosphate from (2E)-4-hydroxy-3-methylbutenyl diphosphate
Step 1 of 1: 4-hydroxy-3-methylbut-2-enyl diphosphate reductase (EC 1.17.7.4). Genes: ispH (CAB88_22010, A0A0K0QHG4)
  dimethylallyl diphosphate + 2 oxidized [2Fe-2S]-[ferredoxin] + H2O = (2E)-4-hydroxy-3-methylbut-2-enyl diphosphate + 2 reduced [2Fe-2S]-[ferredoxin] + 2 H(+) [RHEA:24825]
  isopentenyl diphosphate + 2 oxidized [2Fe-2S]-[ferredoxin] + H2O = (2E)-4-hydroxy-3-methylbut-2-enyl diphosphate + 2 reduced [2Fe-2S]-[ferredoxin] + 2 H(+) [RHEA:24488]
